A KEGG organism pathway
Organism: Macrococcus bovicus (Prokaryotes > Bacteria > Bacilli > Macrococcus)
Projected from a reference pathway through KEGG orthologs, so not all of it need apply to this organism.

Reactions:
Chloroacetaldehyde => Chloroacetic acid. Chloroacetaldehyde + NAD+ + H2O <=> Chloroacetic acid + NADH + H+ (R05286, EC 1.2.1.3). Catalysed by aldehyde dehydrogenase (NAD+): QSV55_04900.
Chloroacetic acid => Glycolate. Chloroacetic acid + H2O <=> Glycolate + Hydrochloric acid (R05287, EC 3.8.1.2). Catalysed by 2-haloacid dehalogenase: QSV55_01785.
trans-3-Chloro-2-propene-1-ol => trans-3-Chloroallyl aldehyde. trans-3-Chloro-2-propene-1-ol + NAD+ <=> trans-3-Chloroallyl aldehyde + NADH + H+ (R05233, EC 1.1.1.1). Catalysed by S-(hydroxymethyl)glutathione dehydrogenase / alcohol dehydrogenase: QSV55_01125.
trans-3-Chloroallyl aldehyde => trans-3-Chloroacrylic acid. trans-3-Chloroallyl aldehyde + H2O <=> trans-3-Chloroacrylic acid + 2 H+ (R05237, EC 1.2.1.3). Catalysed by aldehyde dehydrogenase (NAD+): QSV55_04900.
cis-3-Chloro-2-propene-1-ol => cis-3-Chloroallyl aldehyde. cis-3-Chloro-2-propene-1-ol + NAD+ <=> cis-3-Chloroallyl aldehyde + NADH + H+ (R05234, EC 1.1.1.1). Catalysed by S-(hydroxymethyl)glutathione dehydrogenase / alcohol dehydrogenase: QSV55_01125.
cis-3-Chloroallyl aldehyde => cis-3-Chloroacrylic acid. cis-3-Chloroallyl aldehyde + H2O <=> cis-3-Chloroacrylic acid + 2 H+ (R05238, EC 1.2.1.3). Catalysed by aldehyde dehydrogenase (NAD+): QSV55_04900.

Compounds on the reference map, across all species:
CO2; Acetyl-CoA; Glyoxylate; Formate; Formaldehyde; Acetaldehyde; Glycolate; Oxalate; 3-Oxopropanoate; CO; Ethylene glycol; Acetylene; Dichloromethane; Ethylene; Ethylene oxide; trans-1,3-Dichloropropene; cis-1,3-Dichloropropene; trans-3-Chloro-2-propene-1-ol; cis-3-Chloro-2-propene-1-ol; trans-3-Chloroallyl aldehyde; trans-3-Chloroacrylic acid; cis-3-Chloroacrylic acid; 1,2-Dichloroethane; 2-Chloroethanol; Chloroacetaldehyde; Chloroacetic acid; Tetrachloroethene; Trichloroethene; trans-1,2-Dichloroethene; cis-1,2-Dichloroethene; Vinyl chloride; Trichloroethanol; TCE epoxide; Dichloroacetate; Trichloroacetate; Chloral; cis-3-Chloroallyl aldehyde; 1,1,1-Trichloroethane; 1,1-Dichloroethane; Chloroethane; Chloroethylene oxide; 2-Hydroxyethyl-CoM; 2-Chloro-2-hydroxyethyl-CoM

This pathway is Chloroalkane and chloroalkene degradation - Macrococcus bovicus.
KEGG pathway mboc00625
Class: Metabolism > Xenobiotics biodegradation and metabolism

Related pathways:
Pyruvate metabolism; Glyoxylate and dicarboxylate metabolism; Methane metabolism
